A KEGG organism pathway
Organism: Lactobacillus gallinarum (Prokaryotes > Bacteria > Bacilli > Lactobacillus)
The steps and any description are KEGG's general ones. This genome's genes are matched to them by orthology.

Reaction sequence 1
Step 1: Acetyl-CoA <=> Acetyl phosphate. Acetyl-CoA + Orthophosphate <=> CoA + Acetyl phosphate (R00230, EC 2.3.1.8). Catalysed by phosphate acetyltransferase: eutD (AO203_06335).
Step 2: Acetyl phosphate <=> Acetate. ATP + Acetate <=> ADP + Acetyl phosphate (R00315, EC 2.7.2.1). Catalysed by acetate kinase: AO203_05055, AO203_06485.

Further reactions
- Acetyl-CoA => Malonyl-CoA. ATP + Acetyl-CoA + HCO3- <=> ADP + Orthophosphate + Malonyl-CoA (R00742, EC 6.4.1.2). Catalysed by acetyl-CoA carboxylase, biotin carboxylase subunit: AO203_04670; acetyl-CoA carboxylase carboxyl transferase subunit alpha: AO203_04680, AO203_07910; acetyl-CoA carboxylase carboxyl transferase subunit beta: AO203_04675; acetyl-CoA carboxylase biotin carboxyl carrier protein: AO203_04660.
- Fumarate <=> (S)-Malate. (S)-Malate <=> Fumarate + H2O (R01082, EC 4.2.1.2). Catalysed by fumarate hydratase, class II: AO203_07430.
- Acetoacetyl-CoA => Acetyl-CoA. 2 Acetyl-CoA <=> CoA + Acetoacetyl-CoA (R00238, EC 2.3.1.9). Catalysed by acetyl-CoA C-acetyltransferase: AO203_05895.
- Phosphoenolpyruvate => Oxaloacetate. Orthophosphate + Oxaloacetate <=> H2O + Phosphoenolpyruvate + CO2 (R00345, EC 4.1.1.31). Catalysed by phosphoenolpyruvate carboxylase: AO203_08715.
- Formate + Tetrahydrofolate => 10-Formyltetrahydrofolate. Tetrahydrofolate + Formate + ATP <=> ADP + Orthophosphate + 10-Formyltetrahydrofolate (R00943, EC 6.3.4.3). Catalysed by formate--tetrahydrofolate ligase: AO203_09135, AO203_11535.
- 10-Formyltetrahydrofolate => 5,10-Methenyltetrahydrofolate. 5,10-Methenyltetrahydrofolate + H2O <=> 10-Formyltetrahydrofolate + H+ (R01655, EC 3.5.4.9). Catalysed by methylenetetrahydrofolate dehydrogenase (NADP+) / methenyltetrahydrofolate cyclohydrolase: AO203_10330, AO203_10340.
- 5,10-Methenyltetrahydrofolate => 5,10-Methylenetetrahydrofolate. 5,10-Methylenetetrahydrofolate + NADP+ <=> 5,10-Methenyltetrahydrofolate + NADPH (R01220, EC 1.5.1.5). Catalysed by methylenetetrahydrofolate dehydrogenase (NADP+) / methenyltetrahydrofolate cyclohydrolase: AO203_10330, AO203_10340.
- 5,10-Methylenetetrahydrofolate => 5-Methyltetrahydrofolate. 5-Methyltetrahydrofolate + NAD+ <=> 5,10-Methylenetetrahydrofolate + NADH + H+ (R07168, EC 1.5.1.54). Catalysed by methylenetetrahydrofolate reductase (NADH): AO203_04735.

This pathway is Carbon fixation pathways in prokaryotes - Lactobacillus gallinarum.
KEGG pathway lgl00720
Class: Metabolism > Energy metabolism

Modules complete in this genome
- Phosphate acetyltransferase-acetate kinase pathway, acetyl-CoA => acetate (M00579)
